MapMan bin: RNA processing > pre-mRNA splicing > spliceosome-associated non-snRNP factor activities > SMU splicing factor complex > component SMU1
Species: Spirodela polyrhiza
Database: MapMan bin assignment (PLAZA 5.0)
Identifier: 16.2.6.10.1
Parent bin: RNA processing > pre-mRNA splicing > spliceosome-associated non-snRNP factor activities > SMU splicing factor complex

Genes assigned to this bin (1):
- Spipo6G0031400
